Coenzyme A biosynthesis in Pseudodesulfovibrio cashew

Class: Cofactor biosynthesis. Proteins placed by automatic annotation (unreviewed entries).

Sub-pathway: CoA from (R)-pantothenate
Step 1 of 5: pantothenate kinase (EC 2.7.1.33). Genes: coaX (GM415_02870, A0A6I6JD78)
  (R)-pantothenate + ATP = (R)-4'-phosphopantothenate + ADP + H(+) [RHEA:16373]
Step 3 of 5: phosphopantothenoylcysteine decarboxylase (EC 4.1.1.36); phosphopantothenate--cysteine ligase (CTP) (EC 6.3.2.5). Genes: coaBC (GM415_05050, A0A6I6JGL6)
  N-[(R)-4-phosphopantothenoyl]-L-cysteine + H(+) = (R)-4'-phosphopantetheine + CO2 [RHEA:16793]
  (R)-4'-phosphopantothenate + L-cysteine + CTP = N-[(R)-4-phosphopantothenoyl]-L-cysteine + CMP + diphosphate + H(+) [RHEA:19397]
Step 4 of 5: pantetheine-phosphate adenylyltransferase (EC 2.7.7.3). Genes: coaD (GM415_14600, A0A6I6JUC6)
  (R)-4'-phosphopantetheine + ATP + H(+) = 3'-dephospho-CoA + diphosphate [RHEA:19801]
Step 5 of 5: dephospho-CoA kinase (EC 2.7.1.24). Genes: coaE (GM415_16735, A0A6I6JKJ1)
  3'-dephospho-CoA + ATP = ADP + CoA + H(+) [RHEA:18245]
